A KEGG organism pathway
Organism: Cynoglossus semilaevis (tongue sole) (Eukaryotes > Animals > Fishes > other Teleostei)
Genes are placed on KEGG's reference pathway by orthology. The organism may not use every step.

Reactions
- 3-Methyl-2-oxobutanoic acid => L-Valine. L-Valine + 2-Oxoglutarate <=> 3-Methyl-2-oxobutanoic acid + L-Glutamate (R01214, EC 2.6.1.42). Catalysed by branched-chain amino acid aminotransferase: bcat2 (103392550).
- (S)-3-Methyl-2-oxopentanoic acid => L-Isoleucine. L-Isoleucine + 2-Oxoglutarate <=> (S)-3-Methyl-2-oxopentanoic acid + L-Glutamate (R02199, EC 2.6.1.42). Catalysed by branched-chain amino acid aminotransferase: bcat2.
- L-Threonine => 2-Oxobutanoate. L-Threonine <=> 2-Oxobutanoate + Ammonia (R00996, EC 4.3.1.19). Catalysed by threonine dehydratase: 103387530; L-serine/L-threonine ammonia-lyase: sdsl (103380525), sds (103397707).
- L-Leucine <=> 4-Methyl-2-oxopentanoate. L-Leucine + 2-Oxoglutarate <=> 4-Methyl-2-oxopentanoate + L-Glutamate (R01090, EC 2.6.1.42). Catalysed by branched-chain amino acid aminotransferase: bcat2.

The pathway described above: Valine, leucine and isoleucine biosynthesis - Cynoglossus semilaevis (tongue sole)
KEGG pathway csem00290
Class: Metabolism > Amino acid metabolism
